L-cysteine biosynthesis in Parageobacillus thermantarcticus

Class: Amino-acid biosynthesis. Proteins placed by automatic annotation (unreviewed entries).

Sub-pathway: L-cysteine from L-serine
Step 1 of 2: serine O-acetyltransferase (EC 2.3.1.30). Genes: SAMN05192569_101812 (A0A1I0TA08)
  L-serine + acetyl-CoA = O-acetyl-L-serine + CoA [RHEA:24560]
Step 2 of 2: cysteine synthase (EC 2.5.1.47). Genes: SAMN05192569_102111 (A0A1I0TC63), SAMN05192569_102042 (A0A1I0TE14)
  O-acetyl-L-serine + hydrogen sulfide = L-cysteine + acetate [RHEA:14829]
